Organism: Paramesorhizobium deserti. Proteins placed by automatic annotation (unreviewed entries).

Sub-pathway: (S)-allantoin from urate
Step 3 of 3: 2-oxo-4-hydroxy-4-carboxy-5-ureidoimidazoline decarboxylase (EC 4.1.1.97). Genes: ATN84_00575 (A0A135HYT7)
  5-hydroxy-2-oxo-4-ureido-2,5-dihydro-1H-imidazole-5-carboxylate + H(+) = (S)-allantoin + CO2 [RHEA:26301]

Pathway: urate degradation (purine metabolism) in Paramesorhizobium deserti.
